Organism: Chara braunii. Proteins placed by automatic annotation (unreviewed entries).

Other members. Genes: CBR_g36912 (A0A388JZL3), CBR_g30419 (A0A388LCX5)

Pathway: glycerol degradation via glycerol kinase pathway (polyol metabolism) in Chara braunii.
